L-serine biosynthesis in Defluviitalea raffinosedens

Class: Amino-acid biosynthesis. Proteins placed by automatic annotation (unreviewed entries).

Sub-pathway: L-serine from 3-phospho-D-glycerate
Step 1 of 3: phosphoglycerate dehydrogenase (EC 1.1.1.95); 2-oxoglutarate reductase (EC 1.1.1.399). Genes: GND95_02495 (A0A7C8LJ81)
  (2R)-3-phosphoglycerate + NAD(+) = 3-phosphooxypyruvate + NADH + H(+) [RHEA:12641]
  (R)-2-hydroxyglutarate + NAD(+) = 2-oxoglutarate + NADH + H(+) [RHEA:49612]
Step 2 of 3: phosphoserine transaminase (EC 2.6.1.52). Genes: serC (GND95_02500, A0A7C8LEP2)
  O-phospho-L-serine + 2-oxoglutarate = 3-phosphooxypyruvate + L-glutamate [RHEA:14329]
  4-(phosphooxy)-L-threonine + 2-oxoglutarate = (R)-3-hydroxy-2-oxo-4-phosphooxybutanoate + L-glutamate [RHEA:16573]
